Glutamate metabolism in Paeniclostridium sordellii SSCC26591
Subsystem of AGORA2 Paeniclostridium sordellii SSCC26591, a genome-scale metabolic model of Paeniclostridium sordellii SSCC26591, version 2.01. It holds 8 reactions and 14 genes.
Reactions are grouped by the subsystem they have in other AGORA2 strains.

1. glutamate racemase (GLUR), EC 5.1.1.3
   D-Glutamate <-> L-glutamate  (cytoplasm)
   Genes: Paeniclostridium_sordellii_SSCC26591__.RAST.CDS.3440
   MetaNetX MNXR31606

2. L-Alanine Transaminase (ALATA_L), EC 2.6.1.2
   2-Oxoglutarate + L-alanine <-> L-glutamate + Pyruvate  (cytoplasm)
   Rhea 19456; KEGG R00258; MetaNetX MNXR95698

3. Glutamine Synthetase (GLNS), EC 6.3.1.2
   ATP + L-glutamate + Ammonium -> ADP + L-glutamine + H+ + phosphate  (cytoplasm)
   Genes: Paeniclostridium_sordellii_SSCC26591__.RAST.CDS.2130
   Rhea 16172; KEGG R00253; MetaNetX MNXR100024

4. glutaminase (GLUN), EC 1.4.1.13, 1.4.7.1, 3.5.1.2, 3.5.1.38, 4.3.3.6, 6.3.4.2, 6.3.5.2, 6.3.5.4, 6.3.5.5
   L-glutamine + H2O -> L-glutamate + Ammonium  (cytoplasm)
   Genes: Paeniclostridium_sordellii_SSCC26591__.RAST.CDS.2997 or Paeniclostridium_sordellii_SSCC26591__.RAST.CDS.1642
   Rhea 15892; KEGG R00256; MetaNetX MNXR100030

5. Glutamate Decarboxylase (GLUDC), EC 4.1.1.15
   L-glutamate + H+ -> 4-Aminobutanoate + CO2  (cytoplasm)
   Genes: Paeniclostridium_sordellii_SSCC26591__.RAST.CDS.1979 or Paeniclostridium_sordellii_SSCC26591__.RAST.CDS.1249 or Paeniclostridium_sordellii_SSCC26591__.RAST.CDS.1987 or Paeniclostridium_sordellii_SSCC26591__.RAST.CDS.2563 or Paeniclostridium_sordellii_SSCC26591__.RAST.CDS.2545 or Paeniclostridium_sordellii_SSCC26591__.RAST.CDS.1981 or Paeniclostridium_sordellii_SSCC26591__.RAST.CDS.1251
   Rhea 17788; KEGG R00261; MetaNetX MNXR95942

6. glutamate dehydrogenase (NAD) (GLUDxi), EC 1.4.1.4
   L-glutamate + H2O + NAD+ -> 2-Oxoglutarate + H+ + NADH + Ammonium  (cytoplasm)
   Genes: Paeniclostridium_sordellii_SSCC26591__.RAST.CDS.3163
   MetaNetX MNXR82979

7. L-Glutamate:NADP+ oxidoreductase (transaminating) (GLUOX), EC 1.4.1.13
   2 L-glutamate + NADP+ <-> 2-Oxoglutarate + L-glutamine + H+ + NADPH  (cytoplasm)
   Genes: Paeniclostridium_sordellii_SSCC26591__.RAST.CDS.1963 and Paeniclostridium_sordellii_SSCC26591__.RAST.CDS.2142
   MetaNetX MNXR31609

8. 1-pyrroline-5-carboxylate dehydrogenase (P5CD), EC 1.5.1.12
   1-Pyrroline-5-carboxylate + 2 H2O + NAD+ -> L-glutamate + H+ + NADH  (cytoplasm)
   MetaNetX MNXR69619

Genes: Paeniclostridium_sordellii_SSCC26591__.RAST.CDS.2130, Paeniclostridium_sordellii_SSCC26591__.RAST.CDS.1979, Paeniclostridium_sordellii_SSCC26591__.RAST.CDS.1249, Paeniclostridium_sordellii_SSCC26591__.RAST.CDS.1987, Paeniclostridium_sordellii_SSCC26591__.RAST.CDS.2563, Paeniclostridium_sordellii_SSCC26591__.RAST.CDS.2545, Paeniclostridium_sordellii_SSCC26591__.RAST.CDS.1981, Paeniclostridium_sordellii_SSCC26591__.RAST.CDS.1251, Paeniclostridium_sordellii_SSCC26591__.RAST.CDS.3163, Paeniclostridium_sordellii_SSCC26591__.RAST.CDS.2997, Paeniclostridium_sordellii_SSCC26591__.RAST.CDS.1642, Paeniclostridium_sordellii_SSCC26591__.RAST.CDS.1963, Paeniclostridium_sordellii_SSCC26591__.RAST.CDS.2142, Paeniclostridium_sordellii_SSCC26591__.RAST.CDS.3440